1-deoxy-D-xylulose 5-phosphate biosynthesis in Cyanidiococcus yangmingshanensis

Class: Metabolic intermediate biosynthesis. Proteins placed by automatic annotation (unreviewed entries).

Other members. Genes: F1559_005083 (A0A7J7IRZ1)
